Organism: Alkaliphilus serpentinus. Proteins placed by automatic annotation (unreviewed entries).

Sub-pathway: dimethylallyl diphosphate from (2E)-4-hydroxy-3-methylbutenyl diphosphate
Step 1 of 1: 4-hydroxy-3-methylbut-2-enyl diphosphate reductase (EC 1.17.7.4). Genes: ispH (F8153_15440, A0A833HL54)
  isopentenyl diphosphate + 2 oxidized [2Fe-2S]-[ferredoxin] + H2O = (2E)-4-hydroxy-3-methylbut-2-enyl diphosphate + 2 reduced [2Fe-2S]-[ferredoxin] + 2 H(+) [RHEA:24488]
  dimethylallyl diphosphate + 2 oxidized [2Fe-2S]-[ferredoxin] + H2O = (2E)-4-hydroxy-3-methylbut-2-enyl diphosphate + 2 reduced [2Fe-2S]-[ferredoxin] + 2 H(+) [RHEA:24825]

Pathway: dimethylallyl diphosphate biosynthesis (isoprenoid biosynthesis) in Alkaliphilus serpentinus.
